Protein homeostasis > ubiquitin-proteasome system > membrane-associated protein degradation > ER-associated protein degradation (ERAD) > HRD1 E3 ubiquitin ligase complex > associated plant-specific component PAWH
Tripterygium wilfordii, MapMan bin assignment (PLAZA 5.0)

Identifier: 19.2.4.2.1.6
Parent bin: Protein homeostasis > ubiquitin-proteasome system > membrane-associated protein degradation > ER-associated protein degradation (ERAD) > HRD1 E3 ubiquitin ligase complex

Genes assigned to this bin (1):
- TWI81G0568
